A KEGG organism pathway
Organism: Aliarcobacter cryaerophilus (Prokaryotes > Bacteria > Campylobacterota > Aliarcobacter)
Derived from the reference map by orthology, which does not show that the pathway is active here.

Reaction sequence 1
(1) Phosphoenolpyruvate + D-Erythrose 4-phosphate => 2-Dehydro-3-deoxy-D-arabino-heptonate 7-phosphate. Phosphoenolpyruvate + D-Erythrose 4-phosphate + H2O <=> 2-Dehydro-3-deoxy-D-arabino-heptonate 7-phosphate + Orthophosphate (R01826, EC 2.5.1.54). Catalysed by 3-deoxy-7-phosphoheptulonate synthase: aroG (ACRYA_1839).
(2) 2-Dehydro-3-deoxy-D-arabino-heptonate 7-phosphate => 3-Dehydroquinate. 2-Dehydro-3-deoxy-D-arabino-heptonate 7-phosphate <=> 3-Dehydroquinate + Orthophosphate (R03083, EC 4.2.3.4). Catalysed by 3-dehydroquinate synthase: aroB (ACRYA_0942).
(3) 3-Dehydroquinate <=> 3-Dehydroshikimate. 3-Dehydroquinate <=> 3-Dehydroshikimate + H2O (R03084, EC 4.2.1.10). Catalysed by 3-dehydroquinate dehydratase II: aroD (ACRYA_1495).
(4) 3-Dehydroshikimate <=> Shikimate. Shikimate + NADP+ <=> 3-Dehydroshikimate + NADPH + H+ (R02413, EC 1.1.1.25). Catalysed by shikimate dehydrogenase: aroE (ACRYA_0824).
(5) Shikimate => Shikimate 3-phosphate. ATP + Shikimate <=> ADP + Shikimate 3-phosphate (R02412, EC 2.7.1.71). Catalysed by shikimate kinase: aroK (ACRYA_0388).
(6) Shikimate 3-phosphate <=> 5-O-(1-Carboxyvinyl)-3-phosphoshikimate. Phosphoenolpyruvate + Shikimate 3-phosphate <=> Orthophosphate + 5-O-(1-Carboxyvinyl)-3-phosphoshikimate (R03460, EC 2.5.1.19). Catalysed by 3-phosphoshikimate 1-carboxyvinyltransferase: aroA (ACRYA_0226).
(7) 5-O-(1-Carboxyvinyl)-3-phosphoshikimate => Chorismate. 5-O-(1-Carboxyvinyl)-3-phosphoshikimate <=> Chorismate + Orthophosphate (R01714, EC 4.2.3.5). Catalysed by chorismate synthase: aroC (ACRYA_1635).

Reaction sequence 2
(1) Chorismate => Anthranilate. Chorismate + Ammonia <=> Anthranilate + Pyruvate + H2O (R00985, EC 4.1.3.27). Catalysed by anthranilate synthase component I: trpE (ACRYA_1281); anthranilate synthase component II: trpG (ACRYA_0088). Alternatively: Chorismate + L-Glutamine <=> Anthranilate + Pyruvate + L-Glutamate (R00986, EC 4.1.3.27). Catalysed by anthranilate synthase component I: trpE; anthranilate synthase component II: trpG.
(2) Anthranilate <=> N-(5-Phospho-D-ribosyl)anthranilate. N-(5-Phospho-D-ribosyl)anthranilate + Diphosphate <=> Anthranilate + 5-Phospho-alpha-D-ribose 1-diphosphate (R01073, EC 2.4.2.18). Catalysed by anthranilate phosphoribosyltransferase: trpD (ACRYA_1131).
(3) N-(5-Phospho-D-ribosyl)anthranilate <=> 1-(2-Carboxyphenylamino)-1-deoxy-D-ribulose 5-phosphate (R03509, EC 5.3.1.24). Catalysed by phosphoribosylanthranilate isomerase: trpF (ACRYA_1077).
(4) 1-(2-Carboxyphenylamino)-1-deoxy-D-ribulose 5-phosphate <=> Indoleglycerol phosphate. 1-(2-Carboxyphenylamino)-1-deoxy-D-ribulose 5-phosphate <=> Indoleglycerol phosphate + CO2 + H2O (R03508, EC 4.1.1.48). Catalysed by indole-3-glycerol phosphate synthase: trpC (ACRYA_1068).
(5) Indoleglycerol phosphate <=> L-Tryptophan. L-Serine + Indoleglycerol phosphate <=> L-Tryptophan + D-Glyceraldehyde 3-phosphate + H2O (R02722, EC 4.2.1.20). Catalysed by tryptophan synthase alpha chain: trpA (ACRYA_1160); tryptophan synthase beta chain: trpB1 (ACRYA_1538), trpB2 (ACRYA_2008).

Reaction sequence 3
(1) Chorismate <=> Prephenate (R01715, EC 5.4.99.5). Catalysed by chorismate mutase / prephenate dehydratase: pheA (ACRYA_1743).
(2) Prephenate <=> 3-(4-Hydroxyphenyl)pyruvate. Prephenate + NAD+ <=> 3-(4-Hydroxyphenyl)pyruvate + CO2 + NADH + H+ (R01728, EC 1.3.1.12). Catalysed by prephenate dehydrogenase: tyrA (ACRYA_1086).
(3) 3-(4-Hydroxyphenyl)pyruvate <=> L-Tyrosine. L-Tyrosine + 2-Oxoglutarate <=> 3-(4-Hydroxyphenyl)pyruvate + L-Glutamate (R00734, EC 2.6.1.1, 2.6.1.9). Catalysed by aspartate aminotransferase: aspB (ACRYA_0915); histidinol-phosphate aminotransferase: hisC (ACRYA_1744).

Further reactions
- Prephenate => Phenylpyruvate. Prephenate <=> Phenylpyruvate + H2O + CO2 (R01373, EC 4.2.1.51). Catalysed by chorismate mutase / prephenate dehydratase: pheA.
- Phenylpyruvate <=> L-Phenylalanine. L-Phenylalanine + 2-Oxoglutarate <=> Phenylpyruvate + L-Glutamate (R00694, EC 2.6.1.1, 2.6.1.9). Catalysed by aspartate aminotransferase: aspB; histidinol-phosphate aminotransferase: hisC.
- L-Arogenate => L-Phenylalanine. L-Arogenate <=> L-Phenylalanine + H2O + CO2 (R00691, EC 4.2.1.51). Catalysed by chorismate mutase / prephenate dehydratase: pheA.
- Indoleglycerol phosphate <=> Indole. Indoleglycerol phosphate <=> Indole + D-Glyceraldehyde 3-phosphate (R02340, EC 4.2.1.20). Catalysed by tryptophan synthase alpha chain: trpA; tryptophan synthase beta chain: trpB1, trpB2.
- Indole => L-Tryptophan. L-Serine + Indole <=> L-Tryptophan + H2O (R00674, EC 4.2.1.20). Catalysed by tryptophan synthase alpha chain: trpA; tryptophan synthase beta chain: trpB1, trpB2.

The pathway described above: Phenylalanine, tyrosine and tryptophan biosynthesis - Aliarcobacter cryaerophilus
KEGG pathway acre00400
Class: Metabolism > Amino acid metabolism

Modules complete in this genome
- Shikimate pathway, phosphoenolpyruvate + erythrose-4P => chorismate (M00022)
- Tryptophan biosynthesis, chorismate => tryptophan (M00023)
